MapMan bin: Cell wall organisation > cutin and suberin > cuticular lipid formation > fatty acyl in-chain hydroxylase
Species: Aegilops tauschii
Database: MapMan bin assignment (PLAZA 5.0)
Identifier: 21.9.1.2
Parent bin: Cell wall organisation > cutin and suberin > cuticular lipid formation

Genes assigned to this bin (1):
- AET2Gv20663400
